Protein glycosylation in Williamsia limnetica

Class: Protein modification. Proteins placed by automatic annotation (unreviewed entries).

Other members. Genes: DFR67_10381 (A0A318RR46)
